evm.TU.supercontig_6.196 targets
Carica papaya, PlantRegMap

Method: promoter scan with the factor's binding motif, no further support

Genes with the motif in their promoter (179):
evm.TU.contig_34506, evm.TU.contig_35043, evm.TU.contig_35114, evm.TU.contig_35370, evm.TU.contig_37981, evm.TU.contig_38461, evm.TU.contig_40955, evm.TU.contig_41117, evm.TU.contig_41629, evm.TU.contig_42836, evm.TU.contig_43412, evm.TU.contig_43450, evm.TU.contig_44350, evm.TU.contig_45488, evm.TU.contig_47210, evm.TU.contig_47433, evm.TU.contig_48129, evm.TU.supercontig_0.11, evm.TU.supercontig_0.158, evm.TU.supercontig_0.40, evm.TU.supercontig_0.65, evm.TU.supercontig_0.66, evm.TU.supercontig_0.87, evm.TU.supercontig_1.153, evm.TU.supercontig_1.225,
evm.TU.supercontig_1.324, evm.TU.supercontig_1.406, evm.TU.supercontig_100.23, evm.TU.supercontig_101.42, evm.TU.supercontig_104.57, evm.TU.supercontig_104.58, evm.TU.supercontig_105.6, evm.TU.supercontig_106.23, evm.TU.supercontig_110.6, evm.TU.supercontig_111.49, evm.TU.supercontig_112.84, evm.TU.supercontig_112.85, evm.TU.supercontig_1158.2, evm.TU.supercontig_116.57, evm.TU.supercontig_118.16, evm.TU.supercontig_118.32, evm.TU.supercontig_12.20, evm.TU.supercontig_120.48, evm.TU.supercontig_1258.1, evm.TU.supercontig_126.45, evm.TU.supercontig_127.23, evm.TU.supercontig_129.5, evm.TU.supercontig_13.242, evm.TU.supercontig_13.282, evm.TU.supercontig_133.14,
evm.TU.supercontig_139.44, evm.TU.supercontig_142.55, evm.TU.supercontig_144.16, evm.TU.supercontig_146.7, evm.TU.supercontig_146.70, evm.TU.supercontig_15.84, evm.TU.supercontig_150.23, evm.TU.supercontig_155.13, evm.TU.supercontig_155.9, evm.TU.supercontig_16.20, evm.TU.supercontig_163.14, evm.TU.supercontig_163.17, evm.TU.supercontig_165.5, evm.TU.supercontig_17.136, evm.TU.supercontig_17.14, evm.TU.supercontig_17.4, evm.TU.supercontig_170.55, evm.TU.supercontig_171.32, evm.TU.supercontig_173.1, evm.TU.supercontig_18.127, evm.TU.supercontig_18.198, evm.TU.supercontig_182.25, evm.TU.supercontig_191.11, evm.TU.supercontig_198.31, evm.TU.supercontig_2.144,
evm.TU.supercontig_2.217, evm.TU.supercontig_2.249, evm.TU.supercontig_2.274, evm.TU.supercontig_2.385, evm.TU.supercontig_2.49, evm.TU.supercontig_2.68, evm.TU.supercontig_20.174, evm.TU.supercontig_200.32, evm.TU.supercontig_208.9, evm.TU.supercontig_21.10, evm.TU.supercontig_21.142, evm.TU.supercontig_21.61, evm.TU.supercontig_213.10, evm.TU.supercontig_213.12, evm.TU.supercontig_22.9, evm.TU.supercontig_220.5, evm.TU.supercontig_220.6, evm.TU.supercontig_2215.2, evm.TU.supercontig_23.131, evm.TU.supercontig_23.71, evm.TU.supercontig_234.4, evm.TU.supercontig_235.4, evm.TU.supercontig_24.6, evm.TU.supercontig_26.84, evm.TU.supercontig_29.147,
evm.TU.supercontig_3.264, evm.TU.supercontig_3.271, evm.TU.supercontig_3.4, evm.TU.supercontig_3.429, evm.TU.supercontig_3.45, evm.TU.supercontig_3.481, evm.TU.supercontig_305.6, evm.TU.supercontig_3058.2, evm.TU.supercontig_31.7, evm.TU.supercontig_31.88, evm.TU.supercontig_32.164, evm.TU.supercontig_32.82, evm.TU.supercontig_32.83, evm.TU.supercontig_33.125, evm.TU.supercontig_33.147, evm.TU.supercontig_334.3, evm.TU.supercontig_34.9, evm.TU.supercontig_35.44, evm.TU.supercontig_35.51, evm.TU.supercontig_35.91, evm.TU.supercontig_36.11, evm.TU.supercontig_36.158, evm.TU.supercontig_36.16, evm.TU.supercontig_36.62, evm.TU.supercontig_38.12,
evm.TU.supercontig_38.4, evm.TU.supercontig_39.58, evm.TU.supercontig_3946.1, evm.TU.supercontig_4.129, evm.TU.supercontig_4.67, evm.TU.supercontig_40.79, evm.TU.supercontig_41.49, evm.TU.supercontig_41.50, evm.TU.supercontig_47.15, evm.TU.supercontig_49.146, evm.TU.supercontig_5.260, evm.TU.supercontig_5.284, evm.TU.supercontig_5.297, evm.TU.supercontig_5.37, evm.TU.supercontig_50.162, evm.TU.supercontig_51.4, evm.TU.supercontig_51.41, evm.TU.supercontig_53.111, evm.TU.supercontig_54.16, evm.TU.supercontig_55.179, evm.TU.supercontig_55.97, evm.TU.supercontig_557.1, evm.TU.supercontig_58.26, evm.TU.supercontig_59.118, evm.TU.supercontig_592.1,
evm.TU.supercontig_60.4, evm.TU.supercontig_628.6, evm.TU.supercontig_64.169, evm.TU.supercontig_64.8, evm.TU.supercontig_7.49, evm.TU.supercontig_70.84, evm.TU.supercontig_71.39, evm.TU.supercontig_74.34, evm.TU.supercontig_74.76, evm.TU.supercontig_78.28, evm.TU.supercontig_79.8, evm.TU.supercontig_791.4, evm.TU.supercontig_8.131, evm.TU.supercontig_81.67, evm.TU.supercontig_84.117, evm.TU.supercontig_85.26, evm.TU.supercontig_85.91, evm.TU.supercontig_86.25, evm.TU.supercontig_88.39, evm.TU.supercontig_887.1, evm.TU.supercontig_897.2, evm.TU.supercontig_9.239, evm.TU.supercontig_93.35, evm.TU.supercontig_99.25, evm.TU.supercontig_99.49,
gevm.TU.contig_27934.1, gevm.TU.contig_30633.1, gevm.TU.contig_32489.2, gevm.TU.contig_35011.1
